A KEGG organism pathway
Organism: Phaenicophaeus curvirostris (chestnut-breasted malkoha) (Eukaryotes > Animals > Birds > other Neoaves)
Projected from a reference pathway through KEGG orthologs, so not all of it need apply to this organism.
Only part of this genome's gene assignments is listed here.

## Reaction sequence 1 (genes listed for only part of it)
1. (25S)-3alpha,7alpha,12alpha-Trihydroxy-5beta-cholestan-26-oyl-CoA => (24E)-3alpha,7alpha,12alpha-Trihydroxy-5beta-cholest-24-enoyl-CoA. (25S)-3alpha,7alpha,12alpha-Trihydroxy-5beta-cholestan-26-oyl-CoA + Acceptor <=> (24E)-3alpha,7alpha,12alpha-Trihydroxy-5beta-cholest-24-enoyl-CoA + Reduced acceptor (R08735, EC 1.17.99.3). Catalysed by 3alpha,7alpha,12alpha-trihydroxy-5beta-cholestanoyl-CoA 24-hydroxylase: ACOX2 (138725111).
2. (24E)-3alpha,7alpha,12alpha-Trihydroxy-5beta-cholest-24-enoyl-CoA => (24R,25R)-3alpha,7alpha,12alpha,24-Tetrahydroxy-5beta-cholestanoyl-CoA. Reaction R04813.
3. (24R,25R)-3alpha,7alpha,12alpha,24-Tetrahydroxy-5beta-cholestanoyl-CoA => 3alpha,7alpha,12alpha-Trihydroxy-5beta-24-oxocholestanoyl-CoA. Reaction R04812.
4. 3alpha,7alpha,12alpha-Trihydroxy-5beta-24-oxocholestanoyl-CoA => Choloyl-CoA. Propanoyl-CoA + Choloyl-CoA <=> CoA + 3alpha,7alpha,12alpha-Trihydroxy-5beta-24-oxocholestanoyl-CoA (R03719, EC 2.3.1.176). Catalysed by sterol carrier protein 2: SCP2 (138723767).
5. New starting compound: (25S)-3alpha,7alpha-Dihydroxy-5beta-cholestanoyl-CoA => (24E)-3alpha,7alpha-Dihydroxy-5beta-cholest-24-enoyl-CoA. (25S)-3alpha,7alpha-Dihydroxy-5beta-cholestanoyl-CoA + Acceptor <=> (24E)-3alpha,7alpha-Dihydroxy-5beta-cholest-24-enoyl-CoA + Reduced acceptor (R08740, EC 1.17.99.3). Catalysed by 3alpha,7alpha,12alpha-trihydroxy-5beta-cholestanoyl-CoA 24-hydroxylase: ACOX2.
6. (24E)-3alpha,7alpha-Dihydroxy-5beta-cholest-24-enoyl-CoA => (24R,25R)-3alpha,7alpha,24-Trihydroxy-5beta-cholestanoyl-CoA. Reaction R04809.
7. (24R,25R)-3alpha,7alpha,24-Trihydroxy-5beta-cholestanoyl-CoA => 3alpha,7alpha-Dihydroxy-5beta-24-oxocholestanoyl-CoA. Reaction R04810.
8. 3alpha,7alpha-Dihydroxy-5beta-24-oxocholestanoyl-CoA => Chenodeoxycholoyl-CoA. Propanoyl-CoA + Chenodeoxycholoyl-CoA <=> CoA + 3alpha,7alpha-Dihydroxy-5beta-24-oxocholestanoyl-CoA (R04811, EC 2.3.1.176). Catalysed by sterol carrier protein 2: SCP2.

## Further reactions
  Cholesterol => 7alpha-Hydroxycholesterol. Cholesterol + Oxygen + [Reduced NADPH---hemoprotein reductase] <=> 7alpha-Hydroxycholesterol + [Oxidized NADPH---hemoprotein reductase] + H2O (R01463, EC 1.14.14.23). Catalysed by cholesterol 7alpha-monooxygenase: CYP7A1 (138718604).
  7alpha-Hydroxycholest-4-en-3-one => 4-Cholesten-7alpha,12alpha-diol-3-one. 7alpha-Hydroxycholest-4-en-3-one + [Reduced NADPH---hemoprotein reductase] + Oxygen <=> 4-Cholesten-7alpha,12alpha-diol-3-one + [Oxidized NADPH---hemoprotein reductase] + H2O (R04826, EC 1.14.14.139). Catalysed by sterol 12-alpha-hydroxylase: CYP8B1 (138721734).
  (25R)-3alpha,7alpha,12alpha-Trihydroxy-5beta-cholestan-26-oyl-CoA <=> (25S)-3alpha,7alpha,12alpha-Trihydroxy-5beta-cholestan-26-oyl-CoA (R08734, EC 5.1.99.4). Catalysed by alpha-methylacyl-CoA racemase: AMACR (138733161).
  (25R)-3alpha,7alpha-Dihydroxy-5beta-cholestanoyl-CoA <=> (25S)-3alpha,7alpha-Dihydroxy-5beta-cholestanoyl-CoA (R08739, EC 5.1.99.4). Catalysed by alpha-methylacyl-CoA racemase: AMACR.
  Cerebrosterol => (24S)-Cholest-5-ene-3beta,7alpha,24-triol. Cerebrosterol + [Reduced NADPH---hemoprotein reductase] + Oxygen <=> (24S)-Cholest-5-ene-3beta,7alpha,24-triol + [Oxidized NADPH---hemoprotein reductase] + H2O (R07208, EC 1.14.14.26). Catalysed by 24-hydroxycholesterol 7alpha-hydroxylase: CYP39A1 (138717309).
  Cholesterol => 25-Hydroxycholesterol. Cholesterol + Reduced acceptor + Oxygen <=> 25-Hydroxycholesterol + Acceptor + H2O (R07218, EC 1.14.99.38). Catalysed by cholesterol 25-hydroxylase: CH25H (138724352).
  25-Hydroxycholesterol => Cholest-5-ene-3beta,7alpha,25-triol. 25-Hydroxycholesterol + [Reduced NADPH---hemoprotein reductase] + Oxygen <=> Cholest-5-ene-3beta,7alpha,25-triol + [Oxidized NADPH---hemoprotein reductase] + H2O (R07209, EC 1.14.14.29). Catalysed by 25/26-hydroxycholesterol 7alpha-hydroxylase: CYP7B1 (138719161).
  Cholest-5-ene-3beta,26-diol => 7alpha,27-Dihydroxycholesterol. Cholest-5-ene-3beta,26-diol + [Reduced NADPH---hemoprotein reductase] + Oxygen <=> 7alpha,27-Dihydroxycholesterol + [Oxidized NADPH---hemoprotein reductase] + H2O (R07372, EC 1.14.14.23, 1.14.14.29). Catalysed by cholesterol 7alpha-monooxygenase: CYP7A1; 25/26-hydroxycholesterol 7alpha-hydroxylase: CYP7B1.
  3beta-Hydroxy-5-cholestenoate => 3beta,7alpha-Dihydroxy-5-cholestenoate. 3beta-Hydroxy-5-cholestenoate + Oxygen + NADPH + H+ <=> 3beta,7alpha-Dihydroxy-5-cholestenoate + NADP+ + H2O (R08727, EC 1.14.14.29). Catalysed by 25/26-hydroxycholesterol 7alpha-hydroxylase: CYP7B1.
  3alpha,7alpha-Dihydroxy-5beta-cholestane => 3alpha,7alpha,12alpha-Trihydroxy-5beta-cholestane. 3alpha,7alpha-Dihydroxy-5beta-cholestane + [Reduced NADPH---hemoprotein reductase] + Oxygen <=> 3alpha,7alpha,12alpha-Trihydroxy-5beta-cholestane + [Oxidized NADPH---hemoprotein reductase] + H2O (R07204, EC 1.14.14.139). Catalysed by sterol 12-alpha-hydroxylase: CYP8B1.

Name of this pathway: Primary bile acid biosynthesis - Phaenicophaeus curvirostris (chestnut-breasted malkoha)
KEGG pathway pcur00120
Class: Metabolism > Lipid metabolism

Bile acids are steroid carboxylic acids derived from cholesterol in vertebrates. The primary bile acids, cholic acid and chenodeoxycholic acid, are synthesized in the liver and conjugated with taurine or glycine before secretion via bile into the intestine. The conversion from cholesterol to cholic and chenodeoxycholic acids involves four steps: 1) the initiation of synthesis by 7alpha-hydroxylation of sterol precursors, 2) further modifications to the ring structures, 3) side-chain oxidation and shortening (cleavage) by three carbons, and 4) conjugation of the bile acid with taurine or glycine.

## Modules complete in this genome
  beta-Oxidation, peroxisome, tri/dihydroxycholestanoyl-CoA => choloyl/chenodeoxycholoyl-CoA (M00862)
